Gut microbiome atlas model msp_1146: Ubiquinone and other terpenoid-quinone biosynthesis
Organism: unclassified Clostridiales 1 (metagenomic species pangenome msp_1146)
8 reactions.
The model file names no subsystems; reactions are grouped by the subsystem or pathway that their identifiers have in BiGG, VMH, KEGG or MetaCyc, so a group may be only a fragment of its pathway.

1. L-Tyrosine:2-oxoglutarate aminotransferase (rxn00527), EC 2.6.1.1, 2.6.1.1, 2.6.1.9, 2.6.1.5, 2.6.1.57, 2.6.1.9
   2-Oxoglutarate + L-Tyrosine <=> L-Glutamate + p-hydroxyphenylpyruvate  (cytosol)

2. 2-octaprenyl-6-hydroxyphenol methylase (rxn03395), EC 2.1.1.64
   S-Adenosyl-L-methionine + 2-Octaprenyl-6-hydroxyphenol => S-Adenosyl-homocysteine + H+ + 2-Octaprenyl-6-methoxyphenol  (cytosol)

3. 3-demethylubiquinone-9 3-o-methyltransferase (rxn11946), EC 2.1.1.64
   S-Adenosyl-L-methionine + 2-Octaprenyl-3-methyl-5-hydroxy-6-methoxy-1,4-benzoquinone <=> S-Adenosyl-homocysteine + Ubiquinone-8  (cytosol)

4. S-adenosyl-L-methionine:3-polyprenylcatechol 1-O-methyltransferase (rxn14029), EC 2.1.1.-
   S-Adenosyl-L-methionine + 3-Polyprenylcatechol <=> S-Adenosyl-homocysteine + 2-Polyprenyl-6-methoxyphenol  (cytosol)

5. rxn03397, EC 2.1.1.-
   S-Adenosyl-L-methionine + 2-Octaprenyl-6-methoxy-1,4-benzoquinone => S-Adenosyl-homocysteine + H+ + 2-Octaprenyl-3-methyl-6-methoxy-1,4-benzoquinone  (cytosol)

6. rxn04674, EC 2.1.1.-
   S-Adenosyl-L-methionine + Demethylphylloquinone => S-Adenosyl-homocysteine + H+ + Vitamin K1  (cytosol)

7. s-adenosylmethione:2-demethylmenaquinol methyltransferase (rxn06831), EC 2.1.1.-
   S-Adenosyl-L-methionine + H+ + 2dmmq7 => S-Adenosyl-homocysteine + mql7  (cytosol)

8. rxn07332, EC 2.1.1.-, 2.1.1.295
   S-Adenosyl-L-methionine + 2-Methyl-6-phytylquinol => S-Adenosyl-homocysteine + H+ + 2,3-Dimethyl-5-phytylquinol  (cytosol)